Mismatch repair - Sinorhizobium chiapasense
KEGG pathway schp03430
Organism: Sinorhizobium chiapasense (Prokaryotes > Bacteria > Alphaproteobacteria > Sinorhizobium)
Projected from a reference pathway through KEGG orthologs, so not all of it need apply to this organism.
Class: Genetic Information Processing > Replication and repair

Genes:
* mutS (RB548_00155): (GenBank) DNA mismatch repair protein MutS [K03555]
* mutL (RB548_02750): (GenBank) DNA mismatch repair endonuclease MutL [K03572]
* RB548_12350: UvrD-helicase domain-containing protein [K03657; EC 5.6.2.4]
* RB548_25440: ATP-dependent helicase [K03657; EC 5.6.2.4]
* xseA (RB548_20235): (GenBank) exodeoxyribonuclease VII large subunit [K03601; EC 3.1.11.6]
* RB548_03095: exodeoxyribonuclease VII small subunit [K03602; EC 3.1.11.6]
* recJ (RB548_06980): (GenBank) single-stranded-DNA-specific exonuclease RecJ [K07462; EC 3.1.-.-]
* RB548_07815: single-stranded DNA-binding protein [K03111]
* dnaE (RB548_05595): (GenBank) DNA polymerase III subunit alpha [K02337; EC 2.7.7.7]
* dnaN (RB548_20405): (GenBank) DNA polymerase III subunit beta [K02338; EC 2.7.7.7]
* RB548_19815: DNA polymerase III subunit gamma/tau [K02343; EC 2.7.7.7]
* holA (RB548_18415): (GenBank) DNA polymerase III subunit delta [K02340; EC 2.7.7.7]
* RB548_07635: DNA polymerase III subunit delta' [K02341; EC 2.7.7.7]
* dnaQ (RB548_18480): (GenBank) DNA polymerase III subunit epsilon [K02342; EC 2.7.7.7]
* RB548_04910: DNA polymerase III subunit chi [K02339; EC 2.7.7.7]
* ligA (RB548_12465): (GenBank) NAD-dependent DNA ligase LigA [K01972; EC 6.5.1.2]
